Protein modification > phosphorylation > TKL protein kinase superfamily > protein kinase (LRR-VII)
Citrus clementina, MapMan bin assignment (PLAZA 5.0)

Identifier: 18.4.1.7
Parent bin: Protein modification > phosphorylation > TKL protein kinase superfamily

Genes assigned to this bin (9):
- LOC18033210 (probably inactive leucine-rich repeat receptor-like protein kinase At3g28040)
- LOC18036542 (probable LRR receptor-like serine/threonine-protein kinase At4g36180)
- LOC18038270 (leucine-rich repeat receptor-like protein kinase PXC2)
- LOC18040326 (probable LRR receptor-like serine/threonine-protein kinase At4g36180)
- LOC18043923 (probable LRR receptor-like serine/threonine-protein kinase IRK)
- LOC18047916 (probable LRR receptor-like serine/threonine-protein kinase At1g12460)
- LOC18051244 (calmodulin-binding receptor kinase CaMRLK)
- LOC18054067 (probable LRR receptor-like serine/threonine-protein kinase At2g24230)
- LOC18054800 (receptor-like protein kinase BRI1-like 3)
